One subsystem of AGORA2 Bacteroides nordii ERR2221135, a genome-scale metabolic model of Bacteroides nordii ERR2221135, version 2.01: 18 reactions and 20 genes.

- L-aspartate + ATP => 4-Phospho-L-aspartate + ADP in the cytosol. aspartate kinase, irreversible, encoded by ERR2221135.contigs.RAST.CDS.3704 or ERR2221135.contigs.RAST.CDS.2763.
- L-Aspartate 4-semialdehyde + NADP+ + phosphate <=> 4-Phospho-L-aspartate + H+ + NADPH in the cytosol. aspartate-semialdehyde dehydrogenase (EC 1.2.1.11), encoded by ERR2221135.contigs.RAST.CDS.3325. MetaNetX MNXR832.
- Choline sulfate + H2O => Choline + H+ + sulfate in the cytosol. Choline sulfate sulfohydrolase (EC 3.1.6.6), encoded by ERR2221135.contigs.RAST.CDS.434 or ERR2221135.contigs.RAST.CDS.960 or ERR2221135.contigs.RAST.CDS.4098. MetaNetX MNXR1156.
- H+ + 3-hydroxypyruvate + NADH <=> D-glycerate + NAD+ in the cytosol. glycerate dehydrogenase (EC 1.1.1.29), encoded by ERR2221135.contigs.RAST.CDS.3283. MetaNetX MNXR2769.
- H+ + 3-hydroxypyruvate + NADPH <=> D-glycerate + NADP+ in the cytosol. Glycerate dehydrogenase (NADP) (EC 1.1.1.79, 1.1.1.81), encoded by ERR2221135.contigs.RAST.CDS.3283. MetaNetX MNXR3016.
- L-homoserine + NAD+ <=> L-Aspartate 4-semialdehyde + H+ + NADH in the cytosol. homoserine dehydrogenase (NADH) (EC 1.1.1.3), encoded by ERR2221135.contigs.RAST.CDS.2763. MetaNetX MNXR3044.
- L-homoserine + NADP+ <=> L-Aspartate 4-semialdehyde + H+ + NADPH in the cytosol. homoserine dehydrogenase (NADPH) (EC 1.1.1.3), encoded by ERR2221135.contigs.RAST.CDS.2763. MetaNetX MNXR3045.
- 3-Phospho-D-glycerate + NAD+ <=> 3-phosphonatooxypyruvate(3-) + H+ + NADH in the cytosol. 3-Phospho-D-glycerateNAD+ 2-oxidoreductase (EC 1.1.1.95), encoded by ERR2221135.contigs.RAST.CDS.4396 or ERR2221135.contigs.RAST.CDS.4451. MetaNetX MNXR4184.
- 3-phosphonatooxypyruvate(3-) + L-glutamate => 2-Oxoglutarate + O-Phospho-L-serine in the cytosol. Phosphoserine Transaminase (EC 2.6.1.52), encoded by ERR2221135.contigs.RAST.CDS.4397. Rhea 14332; KEGG R04173; MetaNetX MNXR103225.
- H2O + O-Phospho-L-serine => phosphate + L-serine in the cytosol. Phosphoserine Phosphatase (L-Serine) (EC 3.1.3.3), encoded by ERR2221135.contigs.RAST.CDS.591. Rhea 21211; KEGG R00582; MetaNetX MNXR103260.
- L-serine + 5,6,7,8-Tetrahydrofolate <=> Glycine + H2O + 5,10-Methylenetetrahydrofolate in the cytosol. Glycine Hydroxymethyltransferase, Reversible (EC 2.1.2.1), encoded by ERR2221135.contigs.RAST.CDS.4332. Rhea 15484; KEGG R00945; MetaNetX MNXR100142.
- Glycine + H+ + Lipoylprotein => S-Aminomethyldihydrolipoylprotein + CO2 in the cytosol. glycine-cleavage complex (EC 1.4.4.2), encoded by ERR2221135.contigs.RAST.CDS.4389. MetaNetX MNXR55549.
- S-Aminomethyldihydrolipoylprotein + 5,6,7,8-Tetrahydrofolate => Dihydrolipolprotein + 5,10-Methylenetetrahydrofolate + Ammonium in the cytosol. glycine cleavage complex (EC 2.1.2.10), encoded by ERR2221135.contigs.RAST.CDS.3118 and ERR2221135.contigs.RAST.CDS.2936. MetaNetX MNXR82977.
- Dihydrolipolprotein + NAD+ => H+ + Lipoylprotein + NADH in the cytosol. glycine-cleavage complex (EC 1.8.1.4), encoded by ERR2221135.contigs.RAST.CDS.2104 or (ERR2221135.contigs.RAST.CDS.4389 and ERR2221135.contigs.RAST.CDS.2936) or (ERR2221135.contigs.RAST.CDS.2936 and unknown genes. MetaNetX MNXR2572.
- Acetyl-CoA + Glycine <=> L-2-amino-3-oxobutanoic acid + CoA in the cytosol. glycine C-acetyltransferase (EC 2.3.1.29), encoded by ERR2221135.contigs.RAST.CDS.3698. MetaNetX MNXR69171.
- L-threonine <=> Acetaldehyde + Glycine in the cytosol. Threonine Aldolase (EC 4.1.2.5), encoded by ERR2221135.contigs.RAST.CDS.1276. MetaNetX MNXR5055.
- H2O + O-phosphonato-L-homoserine(2-) => phosphate + L-threonine in the cytosol. Threonine Synthase (EC 4.2.3.1), encoded by ERR2221135.contigs.RAST.CDS.2761. KEGG R01466; MetaNetX MNXR104846.
- NAD+ + L-threonine => L-2-amino-3-oxobutanoic acid + H+ + NADH in the cytosol. L-threonine dehydrogenase (EC 1.1.1.103), encoded by ERR2221135.contigs.RAST.CDS.3697. MetaNetX MNXR69968.

Genes: ERR2221135.contigs.RAST.CDS.3325, ERR2221135.contigs.RAST.CDS.3704, ERR2221135.contigs.RAST.CDS.2763, ERR2221135.contigs.RAST.CDS.434, ERR2221135.contigs.RAST.CDS.960, ERR2221135.contigs.RAST.CDS.4098, ERR2221135.contigs.RAST.CDS.4389, ERR2221135.contigs.RAST.CDS.3118, ERR2221135.contigs.RAST.CDS.2936, ERR2221135.contigs.RAST.CDS.2104, ERR2221135.contigs.RAST.CDS.4332, ERR2221135.contigs.RAST.CDS.3698, ERR2221135.contigs.RAST.CDS.3283, ERR2221135.contigs.RAST.CDS.4396, ERR2221135.contigs.RAST.CDS.4451, ERR2221135.contigs.RAST.CDS.4397, ERR2221135.contigs.RAST.CDS.591, ERR2221135.contigs.RAST.CDS.1276, ERR2221135.contigs.RAST.CDS.3697, ERR2221135.contigs.RAST.CDS.2761

Subsystem: Glycine, serine, alanine, and threonine metabolism